Organism: Oryza nivara

Inferred computationally, by protein orthology, from the curated rice pathway; names of forms and residue numbers follow that pathway's proteins.

Steps in order:

Step 1: GA14+O2+alpha-ketoglutarate->GA37+CO2+succinate
Reaction: GA14 + O2 + 2OG -> GA37 + CO2 + SUCCA
Compartment: cytosol
Where:
  GA14 = gibberellin A14
  2OG = 2-oxoglutarate(2-)
  GA37 = gibberellin A37
  SUCCA = succinate(2-)
Followed by: step 2

Step 2: GA37+alpha-ketoglutarate+O2->GA36+succinate+CO2+H2O
Reaction: GA37 + 2OG + O2 -> GA36 + SUCCA + CO2 + H2O
Compartment: cytosol
Where:
  GA36 = gibberellin A36
Followed by: step 3

Step 3: GA36+O2+alpha-ketoglutarate->GA4+succinate+CO2
Reaction: GA36 + O2 + 2OG -> GA4 + SUCCA + CO2
Compartment: cytosol
Where:
  GA4 = gibberellin A4

Pathway: Gibberellin biosynthesis II (early C-3 hydroxylation)
Plant Reactome R-ONI-1119377; GO: gibberellin biosynthetic process (GO:0009686)

Parent pathway: Hormone signaling, transport, and metabolism